Organism: Mycosarcoma maydis. Proteins placed by automatic annotation (unreviewed entries).

Member: 2-methoxy-6-polyprenyl-1,4-benzoquinol methylase (EC 2.1.1.201). Genes: COQ5 (UMAG_01088, A0A0D1E5A9)
  a 2-methoxy-6-(all-trans-polyprenyl)benzene-1,4-diol + S-adenosyl-L-methionine = a 5-methoxy-2-methyl-3-(all-trans-polyprenyl)benzene-1,4-diol + S-adenosyl-L-homocysteine + H(+) [RHEA:28286]
Member: 3-demethylubiquinol 3-O-methyltransferase (EC 2.1.1.64); polyprenyldihydroxybenzoate methyltransferase (EC 2.1.1.114). Genes: COQ3 (UMAG_10369, A0A0D1E3L2)
  a 3-demethylubiquinol + S-adenosyl-L-methionine = a ubiquinol + S-adenosyl-L-homocysteine + H(+) [RHEA:44380]
  a 3-demethylubiquinone + S-adenosyl-L-methionine = a ubiquinone + S-adenosyl-L-homocysteine [RHEA:81215]
  a 3,4-dihydroxy-5-(all-trans-polyprenyl)benzoate + S-adenosyl-L-methionine = a 4-hydroxy-3-methoxy-5-(all-trans-polyprenyl)benzoate + S-adenosyl-L-homocysteine + H(+) [RHEA:44452]
Member: 4-hydroxybenzoate polyprenyltransferase (EC 2.5.1.39). Genes: UMAG_01450 (A0A0D1E292)
  an all-trans-polyprenyl diphosphate + 4-hydroxybenzoate = a 4-hydroxy-3-(all-trans-polyprenyl)benzoate + diphosphate [RHEA:44504]
Member: 3-demethoxyubiquinol 3-hydroxylase (EC 1.14.99.60). Genes: COQ7 (UMAG_11797, A0A0D1DUA5)
  a 5-methoxy-2-methyl-3-(all-trans-polyprenyl)benzene-1,4-diol + AH2 + O2 = a 3-demethylubiquinol + A + H2O [RHEA:50908]

Pathway: ubiquinone biosynthesis (cofactor biosynthesis) in Mycosarcoma maydis.
